Organism: Streptomyces botrytidirepellens. Proteins placed by automatic annotation (unreviewed entries).

Sub-pathway: 3,4-dihydroxybenzoate from 3-dehydroquinate
Step 2 of 2: 3-dehydroshikimate dehydratase (EC 4.2.1.118). Genes: EEJ42_12365 (A0A3M8WEM0)
  3-dehydroshikimate = 3,4-dihydroxybenzoate + H2O [RHEA:24848]

Pathway: 3,4-dihydroxybenzoate biosynthesis (aromatic compound metabolism) in Streptomyces botrytidirepellens.
